MapMan bin: RNA biosynthesis > organelle machinery > RNA polymerase activities > plastid-encoded RNA polymerase (PEP) complex > core components
Species: Triticum aestivum
Database: MapMan bin assignment (PLAZA 5.0)
Identifier: 15.6.1.2.1
Parent bin: RNA biosynthesis > organelle machinery > RNA polymerase activities > plastid-encoded RNA polymerase (PEP) complex
Child terms with annotated genes: RNA biosynthesis > organelle machinery > RNA polymerase activities > plastid-encoded RNA polymerase (PEP) complex > core components > core component RpoA (2); RNA biosynthesis > organelle machinery > RNA polymerase activities > plastid-encoded RNA polymerase (PEP) complex > core components > core component RpoC2 (1)

RNA biosynthesis > organelle machinery > RNA polymerase activities > plastid-encoded RNA polymerase (PEP) complex > core components > core component RpoA (2):
- TraesCS1A03G0327700
- TraesCS6A03G0500000

RNA biosynthesis > organelle machinery > RNA polymerase activities > plastid-encoded RNA polymerase (PEP) complex > core components > core component RpoC2 (1):
- TraesCS7B03G0306100
